Creatine biosynthesis in Labrus bergylta

Class: Amine and polyamine biosynthesis. Proteins placed by automatic annotation (unreviewed entries).

Sub-pathway: creatine from L-arginine and glycine
Step 1 of 2: glycine amidinotransferase (EC 2.1.4.1). Genes: ENSLBEG00000024205.1 (A0A3Q3GFW0)
  L-arginine + glycine = guanidinoacetate + L-ornithine [RHEA:13201]
Step 2 of 2: guanidinoacetate N-methyltransferase (EC 2.1.1.2). Genes: ENSLBEG00000000587.1 (A0A3Q3KUS3)
  guanidinoacetate + S-adenosyl-L-methionine = creatine + S-adenosyl-L-homocysteine + H(+) [RHEA:10656]
